# C5-Branched dibasic acid metabolism - Streptomyces mobaraensis
KEGG pathway smob00660
Organism: Streptomyces mobaraensis (Prokaryotes > Bacteria > Actinomycetota > Streptomyces)
Genes are placed on KEGG's reference pathway by orthology. The organism may not use every step.
Only part of this genome's gene assignments is listed here.
Class: Metabolism > Carbohydrate metabolism

## Isoleucine biosynthesis, pyruvate => 2-oxobutanoate (module M00535, partly present)
Step 1: Pyruvate => (R)-2-Methylmalate. Reaction R07399.
Step 2: (R)-2-Methylmalate <=> 2-Methylmaleate. (R)-2-Methylmalate <=> 2-Methylmaleate + H2O (R03896, EC 4.2.1.35). Catalysed by 3-isopropylmalate/(R)-2-methylmalate dehydratase large subunit: leuC (J7W19_23315), J7W19_27545; 3-isopropylmalate/(R)-2-methylmalate dehydratase small subunit: leuD (J7W19_23320), J7W19_27560.
Step 3: 2-Methylmaleate <=> D-erythro-3-Methylmalate. 2-Methylmaleate + H2O <=> D-erythro-3-Methylmalate (R03898, EC 4.2.1.35). Catalysed by 3-isopropylmalate/(R)-2-methylmalate dehydratase large subunit: leuC, J7W19_27545; 3-isopropylmalate/(R)-2-methylmalate dehydratase small subunit: leuD, J7W19_27560.
Step 4: D-erythro-3-Methylmalate <=> 2-Oxobutanoate. 2-Oxobutanoate + CO2 + NADH + H+ <=> D-erythro-3-Methylmalate + NAD+ (R00994, EC 1.1.1.85). Catalysed by 3-isopropylmalate dehydrogenase: J7W19_23150, J7W19_27550.

## Further reactions
Pyruvate => (S)-2-Acetolactate. (S)-2-Acetolactate + CO2 <=> 2 Pyruvate (R00226, EC 2.2.1.6). Catalysed by acetolactate synthase I/II/III large subunit: J7W19_17095, J7W19_23015; acetolactate synthase I/III small subunit: ilvN (J7W19_23020).
L-threo-3-Methylaspartate <=> L-Glutamate (R00262, EC 5.4.99.1). Catalysed by methylaspartate mutase sigma subunit: J7W19_32100; methylaspartate mutase epsilon subunit: J7W19_32095.
Itaconate <=> Itaconyl-CoA. ATP + Itaconate + CoA <=> ADP + Orthophosphate + Itaconyl-CoA (R02404, EC 6.2.1.5). Catalysed by succinyl-CoA synthetase alpha subunit: sucD (J7W19_19710); succinyl-CoA synthetase beta subunit: sucC (J7W19_19705).
(3S)-Citramalyl-CoA <=> Pyruvate. (3S)-Citramalyl-CoA <=> Acetyl-CoA + Pyruvate (R00237, EC 4.1.3.25). Catalysed by (S)-citramalyl-CoA lyase: J7W19_01980.
(3S)-Citramalyl-CoA <=> Itaconyl-CoA. (3S)-Citramalyl-CoA <=> Itaconyl-CoA + H2O (R02491, EC 4.2.1.56). Catalysed by itaconyl-CoA hydratase: J7W19_01990.
